Tricarboxylic acid cycle in Epilithonimonas hungarica

Class: Carbohydrate metabolism. Proteins placed by automatic annotation (unreviewed entries).

Sub-pathway: (S)-malate from fumarate
Step 1 of 1: fumarate hydratase (EC 4.2.1.2). Genes: fumC (SAMN05421825_2362, A0A1G7PPJ7)
  (S)-malate = fumarate + H2O [RHEA:12460]

Sub-pathway: oxaloacetate from (S)-malate (quinone route)
Step 1 of 1: malate dehydrogenase (quinone) (EC 1.1.5.4). Genes: mqo (SAMN05421825_3598, A0A1G7VDD2)
  (S)-malate + a quinone = a quinol + oxaloacetate [RHEA:46012]

Sub-pathway: isocitrate from oxaloacetate
Step 1 of 2: citrate synthase (unknown stereospecificity) (EC 2.3.3.16); citrate (Si)-synthase (EC 2.3.3.1). Genes: SAMN05421825_0239 (A0A1G7FW00)
  oxaloacetate + acetyl-CoA + H2O = citrate + CoA + H(+) [RHEA:16845]
Step 2 of 2: aconitate hydratase (EC 4.2.1.3). Genes: SAMN05421825_0379 (A0A1G7G8U0)
  citrate = D-threo-isocitrate [RHEA:10336]

Sub-pathway: succinate from succinyl-CoA (ligase route)
Step 1 of 1: succinate--CoA ligase (ADP-forming) (EC 6.2.1.5); succinate--CoA ligase (GDP-forming) (EC 6.2.1.4). Genes: sucC (SAMN05421825_0483, A0A1G7GJ33), sucD (SAMN05421825_1681, A0A1G7M9V1)
  succinate + ATP + CoA = succinyl-CoA + ADP + phosphate [RHEA:17661]
  GTP + succinate + CoA = succinyl-CoA + GDP + phosphate [RHEA:22120]
